# Riboflavin metabolism - Paraburkholderia terrae
KEGG pathway pter00740
Organism: Paraburkholderia terrae (Prokaryotes > Bacteria > Betaproteobacteria > Paraburkholderia)
Projected from a reference pathway through KEGG orthologs, so not all of it need apply to this organism.
Class: Metabolism > Metabolism of cofactors and vitamins

## Riboflavin biosynthesis, plants and bacteria, GTP => riboflavin/FMN/FAD (module M00125, partly present)
Step 1: GTP => 2,5-Diamino-6-(5-phospho-D-ribosylamino)pyrimidin-4(3H)-one. GTP + 4 H2O <=> Formate + 2,5-Diamino-6-(5-phospho-D-ribosylamino)pyrimidin-4(3H)-one + 2 Orthophosphate (R00425, EC 3.5.4.25). Catalysed by GTP cyclohydrolase II: ribA (C2L65_21750); 3,4-dihydroxy 2-butanone 4-phosphate synthase / GTP cyclohydrolase II: ribB (C2L65_03260).
Step 2: 2,5-Diamino-6-(5-phospho-D-ribosylamino)pyrimidin-4(3H)-one => 5-Amino-6-(5'-phosphoribosylamino)uracil. 2,5-Diamino-6-(5-phospho-D-ribosylamino)pyrimidin-4(3H)-one + H2O <=> 5-Amino-6-(5'-phosphoribosylamino)uracil + Ammonia (R03459, EC 3.5.4.26). Catalysed by diaminohydroxyphosphoribosylaminopyrimidine deaminase / 5-amino-6-(5-phosphoribosylamino)uracil reductase: ribD (C2L65_03270).
Step 3: 5-Amino-6-(5'-phosphoribosylamino)uracil => 5-Amino-6-(5'-phospho-D-ribitylamino)uracil. 5-Amino-6-(5'-phospho-D-ribitylamino)uracil + NADP+ <=> 5-Amino-6-(5'-phosphoribosylamino)uracil + NADPH + H+ (R03458, EC 1.1.1.193). Catalysed by diaminohydroxyphosphoribosylaminopyrimidine deaminase / 5-amino-6-(5-phosphoribosylamino)uracil reductase: ribD.
Step 4: 5-Amino-6-(5'-phospho-D-ribitylamino)uracil => 5-Amino-6-(1-D-ribitylamino)uracil. Reaction R07280. No gene is listed for this step.
Step 5: New starting compound: D-Ribulose 5-phosphate => L-3,4-Dihydroxybutan-2-one 4-phosphate. D-Ribulose 5-phosphate <=> L-3,4-Dihydroxybutan-2-one 4-phosphate + Formate (R07281, EC 4.1.99.12). Catalysed by 3,4-dihydroxy 2-butanone 4-phosphate synthase: ribB (C2L65_02095); 3,4-dihydroxy 2-butanone 4-phosphate synthase / GTP cyclohydrolase II: ribB.
Step 6: 5-Amino-6-(1-D-ribitylamino)uracil + L-3,4-Dihydroxybutan-2-one 4-phosphate => 6,7-Dimethyl-8-(D-ribityl)lumazine. 5-Amino-6-(1-D-ribitylamino)uracil + L-3,4-Dihydroxybutan-2-one 4-phosphate <=> 6,7-Dimethyl-8-(D-ribityl)lumazine + 2 H2O + Orthophosphate (R04457, EC 2.5.1.78). Catalysed by 6,7-dimethyl-8-ribityllumazine synthase: C2L65_03255.
Step 7: 6,7-Dimethyl-8-(D-ribityl)lumazine => Riboflavin. 2 6,7-Dimethyl-8-(D-ribityl)lumazine <=> Riboflavin + 5-Amino-6-(1-D-ribitylamino)uracil (R00066, EC 2.5.1.9). Catalysed by riboflavin synthase: C2L65_03265.
Step 8: Riboflavin => FMN. ATP + Riboflavin <=> ADP + FMN (R00549, EC 2.7.1.26). Catalysed by riboflavin kinase / FMN adenylyltransferase: C2L65_03010, C2L65_19210.
Step 9: FMN => FAD. ATP + FMN <=> Diphosphate + FAD (R00161, EC 2.7.7.2). Catalysed by riboflavin kinase / FMN adenylyltransferase: C2L65_03010, C2L65_19210.

## Further reactions
* FMN => Reduced FMN. Reduced FMN + NAD+ <=> FMN + NADH + H+ (R05705, EC 1.5.1.36). Catalysed by flavin reductase (NADH): hpaC (C2L65_07035), hpaC (C2L65_31435); flavin-dependent trigonelline monooxygenase, reductase component: C2L65_33980.
* Reduced FMN => Dimethylbenzimidazole. Reduced FMN + Oxygen <=> Dimethylbenzimidazole + D-Erythrose 4-phosphate + H2O (R09083, EC 1.13.11.79). Catalysed by 5,6-dimethylbenzimidazole synthase: bluB (C2L65_21780).
* Dimethylallyl phosphate + Reduced FMN => Prenylated FMNH2. Dimethylallyl phosphate + Reduced FMN <=> Prenylated FMNH2 + Orthophosphate (R11225, EC 2.5.1.129). Catalysed by flavin prenyltransferase: C2L65_14080, C2L65_30855, C2L65_39205.
* FMN => Reduced FMN. Reduced FMN + NADP+ <=> FMN + NADPH + H+ (R05706, EC 1.5.1.38). Catalysed by FMN reductase: C2L65_25455.
* Riboflavin => Reduced riboflavin. Reduced riboflavin + NAD+ <=> Riboflavin + NADH + H+ (R09750, EC 1.5.1.36). Catalysed by flavin reductase (NADH): hpaC.
* FAD => FADH2. FADH2 + NAD+ <=> FAD + NADH + H+ (R09748, EC 1.5.1.36, 1.5.1.37). Catalysed by flavin reductase (NADH): hpaC; flavin reductase: C2L65_19200; flavin-dependent trigonelline monooxygenase, reductase component: C2L65_33980.
* Dimethylallyl diphosphate => Dimethylallyl phosphate. Dimethylallyl diphosphate + H2O <=> Dimethylallyl phosphate + Orthophosphate (R12896, EC 3.6.1.-). Catalysed by ADP-ribose diphosphatase: C2L65_10525.

## Compounds on the reference map, across all species
FAD; GTP; FMN; D-Ribulose 5-phosphate; Dimethylallyl diphosphate; Riboflavin; Ribitol; Reduced riboflavin; 5-Amino-6-(5'-phosphoribosylamino)uracil; 2,5-Diamino-6-(5-phospho-D-ribosylamino)pyrimidin-4(3H)-one; FADH2; Prenol; Lumichrome; Reduced FMN; Dimethylbenzimidazole; 6,7-Dimethyl-8-(D-ribityl)lumazine; 5-Amino-6-(5'-phospho-D-ribitylamino)uracil; 5-Amino-6-(1-D-ribitylamino)uracil; 7-Hydroxy-6-methyl-8-ribityllumazine; L-3,4-Dihydroxybutan-2-one 4-phosphate; 2-Amino-5-formylamino-6-(5-phospho-D-ribosylamino)pyrimidin-4(3H)-one; 2,5-Diamino-6-(5-phospho-D-ribitylamino)pyrimidin-4(3H)-one; Dimethylallyl phosphate; Prenylated FMNH2

## Related pathways
* Pentose phosphate pathway; Pentose and glucuronate interconversions; Purine metabolism; Porphyrin metabolism; Terpenoid backbone biosynthesis
